CTP biosynthesis via de novo pathway in Collybiopsis luxurians FD-317 M1

Class: Pyrimidine metabolism. Proteins placed by automatic annotation (unreviewed entries).

Sub-pathway: CTP from UDP
Step 2 of 2: CTP synthase (glutamine hydrolyzing) (EC 6.3.4.2). Genes: GYMLUDRAFT_224877 (A0A0D0C0R5)
  UTP + L-glutamine + ATP + H2O = CTP + L-glutamate + ADP + phosphate + 2 H(+) [RHEA:26426]
